# Stard7
Organism: Rattus norvegicus (translated from human by orthology)
Identifier: A0A8I6ATX5

Regulation collected from pathway and interaction resources:
1. Ctnnb1 induces transcription of Stard7 [Pavlidis2021, TFactS, TRRUST; PMID 17273793, 19679347, 21622533]
2. Tcf7l2 induces transcription of Stard7 [Pavlidis2021, TRRUST, DoRothEA confidence D; PMID 19679347, 21622533]
3. A0A0G2JSI8 regulates transcription of Stard7 [HTRIdb; PMID 20610535]
4. Myc (Myc proto-oncogene protein) regulates transcription of Stard7 [HTRIdb; PMID 18414489]
5. Nr5a1 (Steroidogenic factor 1) induces transcription of Stard7 [ExTRI, TRRUST, DoRothEA confidence D; PMID 21622533]